Fluid shear stress and atherosclerosis - Sciurus carolinensis (gray squirrel)
KEGG pathway ncar05418
Organism: Sciurus carolinensis (gray squirrel) (Eukaryotes > Animals > Mammals > Rodents)
Derived from the reference map by orthology, which does not show that the pathway is active here.
Class: Human Diseases > Cardiovascular disease

Shear stress represents the frictional force that the flow of blood exerts at the endothelial surface of the vessel wall and plays a central role in vascular biology and contributes to the progress of atherosclerosis. Sustained laminar flow with high shear stress upregulates expressions of endothelial cell (EC) genes and proteins that are protective against atherosclerosis. The key shear stress-induced transcription factors that govern the expression of these genes are Kruppel-like factor 2 (KLF2) and nuclear factor erythroid 2-like 2 (Nrf2). On the other hand, disturbed flow with associated reciprocating, low shear stress generally upregulates the EC genes and proteins that promote oxidative and inflammatory states in the artery wall, resulting in atherogenesis. Important transcriptional events that reflect this condition of ECs in disturbed flow include the activation of activator protein 1 (AP-1) and nuclear factor kappaB (NF-kappaB).

Interactions and regulation (reference wiring, genes placed by orthology):
Tetrahydrobiopterin is linked to Nos3 (relation type not given).
Nos3 activates Nitric oxide.
Heparan sulfate/Chondroitin sulfate/Hyaluronate binds Gpc1/Sdc1/Sdc4.
Gpc1/Sdc1/Sdc4 indirectly activates the complex of Nos3 + Cav1/Cav2/Cav3 + Calml3 group (Calml3, Calm2, Calm3, Calml6, Calm1, Calml4, 124962006 [CALM], 124962112 [CALM]) + Hsp90aa1 group (Hsp90aa1, Hsp90ab1, Hsp90b1, 124983444 [HSP90A]).
Calcium cation indirectly activates Nos3.
Keap1 dissociates from Nfe2l2.
Nfe2l2 induces expression of Hmox1, Mgst3 group (Mgst3, Mgst1, Gstm3, Gsto1, Gstp1, 124959946 [GST], 124968900 [GST], 124985125 [GST], 124988839 [GST], 124988855 [GST], 124988863 [GST], 124988873 [GST], 124988903 [GST], 124989026 [GST], 124989027 [GST], 124989538 [GST], 124989702 [GST], 124990142 [GST], 124991125 [GST], 124991622 [GST], 124991662 [GST], 124994992 [GST]), Nqo1, Sqstm1, Txn/Txn2/124984662 [TXN], Nos3, Nppc, Ass1, Thbd and Plat.
Pecam1 indirectly activates Pik3cd group (Pik3cd, Pik3cb, Pik3ca, Pik3r2, Pik3r1).
Pik3cd group indirectly activates Akt3/Akt2/Akt1 and Itga2b/Itgav/Itgb3.
Akt3/Akt2/Akt1 activates Nos3 by phosphorylation.
Itga2b/Itgav/Itgb3 activates Src.
Src activates Ptk2 by phosphorylation.
Ptk2 indirectly activates Akt3/Akt2/Akt1.
Ptk2 activates Arhgef2.
Arhgef2 activates Rhoa/124976920 [RHOA]/124989136 [RHOA].
Rhoa/124976920 [RHOA]/124989136 [RHOA] activates Actb group (Actb, Actg1, 124958454 [ACTB_G1], 124971792 [ACTB_G1], 124976675 [ACTB_G1], 124982432 [ACTB_G1], 124984855 [ACTB_G1]).
The complex of Cdh5 + Kdr + Ctnnb1 indirectly activates Prkaa2/Prkaa1 and Pik3cd group.
Map2k5 activates Mapk7 by phosphorylation.
Mapk7 activates Nfe2l2 by phosphorylation.
Mef2a/Mef2c induces expression of Klf2.
Klf2 induces expression of Hmox1, Mgst3 group, Nqo1, Sqstm1, Txn/Txn2/124984662 [TXN], Nos3, Nppc, Ass1, Thbd and Plat.
Klf2 binds Nfkb1/Rela.
Nfkb1/Rela induces expression of Mmp2/Mmp9, Ctsl/124965590 [CTSL]/124965742 [CTSL], 124980085 [CCL2]/124980086 [CCL2], Vcam1, Icam1, 124961068 [SELE]/124962125 [SELE], Tnf, Il1a, Ifng, Pdgfa/Pdgfb, Edn1 and Vegfa.
Nfe2l2 indirectly activates Dusp1.
Dusp1 inhibits Mapk8/Mapk9/Mapk10 and Mapk12 group (Mapk12, Mapk11, Mapk14, Mapk13, 124978202 [P38]) by phosphorylation.
Mapk12 group activates Fos/Fam228a/Jun by phosphorylation.
Fos/Fam228a/Jun induces expression of Mmp2/Mmp9, Ctsl/124965590 [CTSL]/124965742 [CTSL], 124980085 [CCL2]/124980086 [CCL2], Vcam1, Icam1, 124961068 [SELE]/124962125 [SELE], Tnf, Il1a, Ifng, Pdgfa/Pdgfb, Edn1 and Vegfa.
Mapk8/Mapk9/Mapk10 activates Fos/Fam228a/Jun by phosphorylation.
The complex of Cdh5 + Pecam1 + Kdr indirectly activates Itgav/Itgb3.
Itgav/Itgb3 indirectly activates Nfkb1/Rela.
Tnfrsf1a indirectly activates Map3k7 and Map3k5.
Map3k7 activates Ikbkg/Chuk/Ikbkb by phosphorylation.
Ikbkg/Chuk/Ikbkb indirectly activates Nfkb1/Rela.
Map3k5 activates Map2k4/Map2k7 and Map2k4/Map2k6 by phosphorylation.
Map2k4/Map2k6 activates Mapk12 group by phosphorylation.
Map2k4/Map2k7 activates Mapk8/Mapk9/Mapk10 by phosphorylation.
Il1r1/Il1r2 indirectly activates Map3k7 and Map3k5.
Tp53 binds Sumo2 group (Sumo2, Sumo3, 124960248 [SUMO], 124961620 [SUMO], 124961665 [SUMO], 124962061 [SUMO], 124962343 [SUMO], 124963747 [SUMO], 124967309 [SUMO], 124976337 [SUMO], 124976637 [SUMO], 124977465 [SUMO], 124977806 [SUMO], 124980785 [SUMO], 124981378 [SUMO], 124986630 [SUMO], 124986979 [SUMO], 124987321 [SUMO], 124994206 [SUMO]).
Bmp4 activates Bmpr2 group (Bmpr2, Acvr2a, Acvr2b, Acvr1, Bmpr1a, Bmpr1b).
Bmpr2 group indirectly activates the complex of Nox1 + 124967250 [CYBA] + Ncf1 + Ncf2 + Rac1 group (Rac1, Rac2, Rac3, 124971456 [RAC1]).
The complex of Nox1 + 124967250 [CYBA] + Ncf1 + Ncf2 + Rac1 group indirectly activates Superoxide.
Peroxynitrite indirectly activates Prkcz.
Prkcz inhibits Mapk7 by phosphorylation.
Prkcz binds Pias4.
The complex of Pias4 + Prkcz activates the complex of Tp53 + Sumo2 group.
Tp53 indirectly inhibits Bcl2.

Genes:
Nqo1 (124967413): NAD(P)H dehydrogenase [quinone] 1 isoform X1 [K00355; EC 1.6.5.2]
Hmox1 (124983108): heme oxygenase 1-like [K00510; EC 1.14.14.18]
124959946: glutathione S-transferase Mu 1 [K00799; EC 2.5.1.18]
Mgst3 (124962123): microsomal glutathione S-transferase 3 [K00799; EC 2.5.1.18]
124968900: glutathione S-transferase Mu 5-like [K00799; EC 2.5.1.18]
Mgst1 (124981949): microsomal glutathione S-transferase 1 [K00799; EC 2.5.1.18]
Gstm3 (124984941): glutathione S-transferase Mu 5 [K00799; EC 2.5.1.18]
124985125: glutathione S-transferase omega-2 [K00799; EC 2.5.1.18]
Gsto1 (124985126): glutathione S-transferase omega-1-like [K00799; EC 2.5.1.18]
124988839: glutathione S-transferase-like isoform X1 [K00799; EC 2.5.1.18]
124988855: glutathione S-transferase Mu 2-like [K00799; EC 2.5.1.18]
124988863: glutathione S-transferase Y1-like [K00799; EC 2.5.1.18]
124988873: glutathione S-transferase alpha-3-like isoform X1 [K00799; EC 2.5.1.18]
124988903: glutathione S-transferase alpha-3-like [K00799; EC 2.5.1.18]
124989026: glutathione S-transferase A4 [K00799; EC 2.5.1.18]
124989027: glutathione S-transferase A4 [K00799; EC 2.5.1.18]
124989538: glutathione S-transferase A1 [K00799; EC 2.5.1.18]
124989702: glutathione S-transferase alpha-3 isoform X1 [K00799; EC 2.5.1.18]
124990142: glutathione S-transferase theta-2B-like [K00799; EC 2.5.1.18]
124991125: glutathione S-transferase Mu 1-like [K00799; EC 2.5.1.18]
124991622: glutathione S-transferase theta-4 [K00799; EC 2.5.1.18]
124991662: glutathione S-transferase theta-1 isoform X1 [K00799; EC 2.5.1.18]
124994992: glutathione S-transferase Mu 1 [K00799; EC 2.5.1.18]
Pik3cd (124963509): phosphatidylinositol 4,5-bisphosphate 3-kinase catalytic subunit delta isoform isoform X1 [K00922; EC 2.7.1.153]
Pik3cb (124993166): phosphatidylinositol 4,5-bisphosphate 3-kinase catalytic subunit beta isoform [K00922; EC 2.7.1.153]
Pik3ca (124993330): phosphatidylinositol 4,5-bisphosphate 3-kinase catalytic subunit alpha isoform [K00922; EC 2.7.1.153]
Plat (124983489): tissue-type plasminogen activator [K01343; EC 3.4.21.68]
Ctsl (124964589): procathepsin L-like [K01365; EC 3.4.22.15]
124965590: procathepsin L-like [K01365; EC 3.4.22.15]
124965742: procathepsin L-like [K01365; EC 3.4.22.15]
Mmp2 (124967289): 72 kDa type IV collagenase [K01398; EC 3.4.24.24]
Mmp9 (124977457): matrix metalloproteinase-9-like [K01403; EC 3.4.24.35]
Ass1 (124964434): argininosuccinate synthase [K01940; EC 6.3.4.5]
Ctnnb1 (124969493): catenin beta 1 [K02105]
Bcl2 (124965545): apoptosis regulator Bcl-2 [K02161]
124962006: calmodulin-like [K02183]
124962112: calmodulin-A-like [K02183]
Calml3 (124962222): calmodulin-like protein 3 [K02183]
Calm2 (124963056): calmodulin-1 [K02183]
Calm3 (124967357): calmodulin-1 [K02183]
Calml6 (124967948): calmodulin-like protein 6 [K02183]
Calm1 (124976085): calmodulin-1 [K02183]
Calml4 (124976834): LOW QUALITY PROTEIN: calmodulin-like protein 4 [K02183]
Nfkb1 (124994613): nuclear factor NF-kappa-B p105 subunit [K02580]
Pik3r2 (124968815): phosphatidylinositol 3-kinase regulatory subunit beta [K02649]
Pik3r1 (124986648): phosphatidylinositol 3-kinase regulatory subunit alpha isoform X1 [K02649]
Tnf (124988890): tumor necrosis factor superfamily, member 2 [K03156]
Tnfrsf1a (124984003): tumor necrosis factor receptor superfamily member 1A-like [K03158]
Txn (124964940): thioredoxin [K03671]
Txn2 (124984027): thioredoxin, mitochondrial [K03671]
124984662: thioredoxin-like [K03671]
Thbd (124977743): thrombomodulin [K03907]
Hsp90aa1 (124977378): heat shock protein HSP 90-alpha [K04079]
124983444: heat shock protein HSP 90-beta-like [K04079]
Hsp90ab1 (124988389): heat shock protein HSP 90-beta [K04079]
Pdgfa (124970285): platelet-derived growth factor subunit A [K04359]
Fos (124977967): protein c-Fos [K04379]
Il1a (124963656): interleukin 1 alpha [K04383]
Il1r1 (124962993): interleukin-1 receptor type 1-like isoform X1 [K04386]
Il1r2 (124963189): interleukin-1 receptor type 2-like isoform X1 [K04387]
Rac1 (124970154): ras-related C3 botulinum toxin substrate 1 isoform X1 [K04392]
124971456: ras-related C3 botulinum toxin substrate 1-like [K04392]
Map3k5 (124988565): mitogen-activated protein kinase kinase kinase 5 isoform X1 [K04426; EC 2.7.11.25]
Map3k7 (124988810): mitogen-activated protein kinase kinase kinase 7 isoform X1 [K04427; EC 2.7.11.25]
Map2k4 (124980435): LOW QUALITY PROTEIN: dual specificity mitogen-activated protein kinase kinase 4-like [K04430; EC 2.7.12.2]
Map2k7 (124968601): dual specificity mitogen-activated protein kinase kinase 7 isoform X1 [K04431; EC 2.7.12.2]
Map2k6 (124981341): dual specificity mitogen-activated protein kinase kinase 6 isoform X1 [K04433; EC 2.7.12.2]
Mapk8 (124984745): mitogen-activated protein kinase 8 isoform X1 [K04440; EC 2.7.11.24]
Mapk9 (124986765): mitogen-activated protein kinase 9 isoform X1 [K04440; EC 2.7.11.24]
Mapk10 (124994121): mitogen-activated protein kinase 10 isoform X1 [K04440; EC 2.7.11.24]
124978202: mitogen-activated protein kinase 14-like isoform X1 [K04441; EC 2.7.11.24]
Mapk12 (124982485): mitogen-activated protein kinase 12 isoform X1 [K04441; EC 2.7.11.24]
Mapk11 (124982486): LOW QUALITY PROTEIN: mitogen-activated protein kinase 11-like [K04441; EC 2.7.11.24]
Mapk14 (124988515): mitogen-activated protein kinase 14 isoform X1 [K04441; EC 2.7.11.24]
Mapk13 (124989076): mitogen-activated protein kinase 13 [K04441; EC 2.7.11.24]
Fam228a (124963740): transcription factor AP-1 [K04448]
Jun (124991717): transcription factor AP-1 [K04448]
Tp53 (124980281): cellular tumor antigen p53 [K04451]
Mef2c (124986526): MADS-box transcription enhancer factor 2C [K04454]
Akt3 (124962260): LOW QUALITY PROTEIN: RAC-gamma serine/threonine-protein kinase-like [K04456; EC 2.7.11.1]
Akt2 (124966582): RAC-beta serine/threonine-protein kinase [K04456; EC 2.7.11.1]
Akt1 (124976076): RAC-alpha serine/threonine-protein kinase [K04456; EC 2.7.11.1]
Map2k5 (124973399): dual specificity mitogen-activated protein kinase kinase 5 isoform X1 [K04463; EC 2.7.12.2]
Mapk7 (124980909): mitogen-activated protein kinase 7 [K04464; EC 2.7.11.24]
Chuk (124985256): inhibitor of nuclear factor kappa-B kinase subunit alpha isoform X1 [K04467; EC 2.7.11.10]
124976920: transforming protein RhoA-like [K04513]
124989136: transforming protein RhoA-like isoform X1 [K04513]
Rhoa (124993416): transforming protein RhoA [K04513]
Bmp4 (124976922): bone morphogenetic protein 4 [K04662]
Acvr2a (124981189): activin receptor type-2A [K04670; EC 2.7.11.30]
Bmpr2 (124979034): bone morphogenetic protein receptor type-2 isoform X1 [K04671; EC 2.7.11.30]
Bmpr1a (124984843): LOW QUALITY PROTEIN: bone morphogenetic protein receptor type-1A-like [K04673; EC 2.7.11.30]
Acvr1 (124980698): activin receptor type-1 isoform X1 [K04675; EC 2.7.11.30]
Ifng (124983352): interferon gamma [K04687]
Rela (124960546): transcription factor p65 [K04735]
Trpv4 (124991833): transient receptor potential cation channel subfamily V member 4 [K04973]
Kdr (124994570): vascular endothelial growth factor receptor 2 isoform X1 [K05098; EC 2.7.10.1]
Vegfa (124988567): vascular endothelial growth factor A [K05448]
Nfe2l2 (124979202): nuclear factor erythroid 2-related factor 2 [K05638]
124958454: actin, muscle-like [K05692]
Actb (124969779): actin, cytoplasmic 1 [K05692]
124971792: actin, cytoplasmic 1-like [K05692]
124976675: actin, cytoplasmic 2-like [K05692]
Actg1 (124979796): actin, cytoplasmic 2 [K05692]
124982432: actin, cytoplasmic 1-like [K05692]
124984855: actin, cytoplasmic 1-like [K05692]
Src (124977049): proto-oncogene tyrosine-protein kinase Src isoform X1 [K05704; EC 2.7.10.2]
Ptk2 (124964882): focal adhesion kinase 1 isoform X1 [K05725; EC 2.7.10.2]
Sdc1 (124963617): syndecan-1-like [K06257]
Cav1 (124990332): caveolin-1 isoform X1 [K06278]
Pecam1 (124979712): platelet/endothelial cell adhesion molecule [K06471]
Itga2b (124980115): integrin alpha-IIb-like [K06476]
Itgav (124979207): integrin alpha-V isoform X1 [K06487]
Icam1 (124968554): intercellular adhesion molecule 1-like isoform X1 [K06490]
Itgb3 (124981113): integrin beta-3-like [K06493]
124961068: selectin, endothelial cell [K06494]
124962125: selectin, endothelial cell [K06494]
Vcam1 (124960568): vascular cell adhesion molecule 1 [K06527]
Cdh5 (124967255): cadherin 5, type 2, VE-cadherin [K06533]
Prkaa2 (124983683): 5'-AMP-activated protein kinase catalytic subunit alpha-2 isoform X1 [K07198; EC 2.7.11.31]
Prkaa1 (124987007): 5'-AMP-activated protein kinase catalytic subunit alpha-1 isoform X1 [K07198; EC 2.7.11.31]
Ikbkb (124983354): inhibitor of nuclear factor kappa-B kinase subunit beta isoform X1 [K07209; EC 2.7.11.10]
Ikbkg (124971778): inhibitor of nuclear factor kappa-B kinase subunit gamma [K07210]
Rac2 (124982630): Ras-related C3 botulinum toxin substrate 2 [K07860]
Rac3 (124980331): Ras-related C3 botulinum toxin substrate 3 [K07861]
Nox1 (124972125): NADPH oxidase 1 isoform X1 [K08008]
124967250: cytochrome b-245 light chain [K08009]
Ncf2 (124962411): neutrophil cytosol factor 2 [K08010]
Ncf1 (124970474): neutrophil cytosol factor 1 [K08011]
Gpc1 (124980532): glypican 1 [K08107]
Mef2a (124978142): MADS-box transcription enhancer factor 2A [K09260]
Hsp90b1 (124982611): endoplasmin [K09487]
Keap1 (124968513): LOW QUALITY PROTEIN: kelch-like ECH-associated protein 1 [K10456]
124960248: small ubiquitin-related modifier 2-like [K12160]
124961620: small ubiquitin-related modifier 2-like [K12160]
124961665: small ubiquitin-related modifier 2-like [K12160]
124962061: small ubiquitin-related modifier 2-A-like isoform X1 [K12160]
124962343: small ubiquitin-related modifier 2 [K12160]
124963747: small ubiquitin-related modifier 2-like [K12160]
124967309: small ubiquitin-related modifier 2-like [K12160]
124976337: small ubiquitin-related modifier 1-like [K12160]
124976637: small ubiquitin-related modifier 2-like [K12160]
124977465: small ubiquitin-related modifier 2-like [K12160]
124977806: small ubiquitin-related modifier 2-like [K12160]
124980785: small ubiquitin-related modifier 2-like [K12160]
Sumo2 (124980801): small ubiquitin-related modifier 2 [K12160]
124981378: small ubiquitin-related modifier 2-like isoform X1 [K12160]
124986630: small ubiquitin-related modifier 2-like [K12160]
124986979: small ubiquitin-related modifier 1 [K12160]
124987321: small ubiquitin-related modifier 1-like [K12160]
Sumo3 (124992607): small ubiquitin-related modifier 3 [K12160]
124994206: small ubiquitin-related modifier 2-like [K12160]
Nppc (124980888): natriuretic peptide C [K12336]
Arhgef2 (124971396): rho guanine nucleotide exchange factor 2 isoform X1 [K12791]
Cav2 (124990334): caveolin-2 [K12958]
Cav3 (124971103): caveolin-3 [K12959]
Nos3 (124990691): nitric oxide synthase, endothelial [K13242; EC 1.14.13.39]
Bmpr1b (124994650): bone morphogenetic protein receptor type-1B isoform X1 [K13578; EC 2.7.11.30]
Acvr2b (124968737): activin receptor type-2B isoform X1 [K13596; EC 2.7.11.30]
Sqstm1 (124986635): sequestosome-1 [K14381]
124980085: C-C motif chemokine 2 [K14624]
124980086: C-C motif chemokine 2 [K14624]
Pias4 (124969558): LOW QUALITY PROTEIN: E3 SUMO-protein ligase PIAS4-like [K16065; EC 2.3.2.27]
Sdc4 (124976792): syndecan 4 [K16338]
Edn1 (124987997): endothelin-1 [K16366]
Pdgfb (124982576): platelet-derived growth factor subunit B [K17386]
Klf2 (124969298): krueppel-like factor 2 [K17845]
Prkcz (124983581): protein kinase C zeta type isoform X1 [K18952; EC 2.7.11.13]
Dusp1 (124987585): dual specificity protein phosphatase 1 [K21278; EC 3.1.3.16, 3.1.3.48]
Gstp1 (124958870): glutathione S-transferase P [K23790; EC 2.5.1.18]
